One subsystem of AGORA2 Rhodococcus erythropolis BG43, a genome-scale metabolic model of Rhodococcus erythropolis BG43, version 2.01: 25 reactions and 20 genes.

- 5-Dehydro-D-gluconate + proton + Nicotinamide adenine dinucleotide phosphate - reduced ⇌ D-gluconate + Nicotinamide adenine dinucleotide phosphate in the cytosol. 5-dehydro-D-gluconate reductase (EC 1.1.1.69), encoded by Rhodococcus_erythropolis_BG43__.RAST.CDS.295.
- ATP + D-gluconate → 6-Phospho-D-gluconate + ADP + proton in the cytosol. gluconokinase (EC 2.7.1.12), encoded by Rhodococcus_erythropolis_BG43__.RAST.CDS.5231 or Rhodococcus_erythropolis_BG43__.RAST.CDS.294.
- 6-Phospho-D-gluconate → 2-Dehydro-3-deoxy-D-gluconate 6-phosphate + Water in the cytosol. 6-phosphogluconate dehydratase (EC 4.2.1.12), no gene assigned.
- 2-Dehydro-3-deoxy-D-gluconate 6-phosphate → Glyceraldehyde 3-phosphate + Pyruvate in the cytosol. 2-dehydro-3-deoxy-phosphogluconate aldolase (EC 4.1.2.14), no gene assigned.
- 2-deoxy-D-ribose 5-phosphate(2-) ⇌ Acetaldehyde + Glyceraldehyde 3-phosphate in the cytosol. 2-Deoxy-D-ribose-5-phosphate acetaldehyde-lyase (EC 4.1.2.4), encoded by Rhodococcus_erythropolis_BG43__.RAST.CDS.1623.
- Glyceraldehyde 3-phosphate + Sedoheptulose 7-phosphate ⇌ D-Erythrose 4-phosphate + D-Fructose 6-phosphate in the cytosol. Transaldolase (EC 2.2.1.2), encoded by Rhodococcus_erythropolis_BG43__.RAST.CDS.2910.
- Sedoheptulose 1,7-bisphosphate ⇌ Dihydroxyacetone phosphate + D-Erythrose 4-phosphate in the cytosol. Sedoheptulose 1,7-bisphosphate D-glyceraldehyde-3-phosphate-lyase (EC 4.1.2.13), encoded by Rhodococcus_erythropolis_BG43__.RAST.CDS.1423.
- D-Erythrose 4-phosphate + D-xylulose 5-phosphate(2-) ⇌ D-Fructose 6-phosphate + Glyceraldehyde 3-phosphate in the cytosol. Transketolase (EC 2.2.1.1), encoded by Rhodococcus_erythropolis_BG43__.RAST.CDS.2911.
- alpha-D-Ribose 5-phosphate + D-xylulose 5-phosphate(2-) ⇌ Glyceraldehyde 3-phosphate + Sedoheptulose 7-phosphate in the cytosol. Transketolase (EC 2.2.1.1), encoded by Rhodococcus_erythropolis_BG43__.RAST.CDS.2911.
- ATP + Sedoheptulose 7-phosphate → ADP + proton + Sedoheptulose 1,7-bisphosphate in the cytosol. ATPSedoheptulose 7-phosphate 1-phosphotransferase (EC 2.7.1.11), encoded by Rhodococcus_erythropolis_BG43__.RAST.CDS.2348.
- 6-Phospho-D-gluconate + Nicotinamide adenine dinucleotide phosphate → Carbon dioxide + Nicotinamide adenine dinucleotide phosphate - reduced + D-ribulose 5-phosphate(2-) in the cytosol. Phosphogluconate Dehydrogenase (EC 1.1.1.351, 1.1.1.44), encoded by Rhodococcus_erythropolis_BG43__.RAST.CDS.3 or Rhodococcus_erythropolis_BG43__.RAST.CDS.2969.
- D-ribulose 5-phosphate(2-) ⇌ D-xylulose 5-phosphate(2-) in the cytosol. Ribulose 5-Phosphate 3-Epimerase (EC 5.1.3.1), encoded by Rhodococcus_erythropolis_BG43__.RAST.CDS.2885.
- hydrogenphosphate + D-xylulose 5-phosphate(2-) → Acetyl phosphate + Glyceraldehyde 3-phosphate + Water in the cytosol. D-Xylulose 5-phosphate D-glyceraldehyde-3-phosphate-lyase (EC 4.1.2.22), encoded by Rhodococcus_erythropolis_BG43__.RAST.CDS.3770.
- alpha-D-Ribose 5-phosphate ⇌ D-ribulose 5-phosphate(2-) in the cytosol. Ribose-5-Phosphate Isomerase (EC 5.3.1.6), encoded by Rhodococcus_erythropolis_BG43__.RAST.CDS.3659.
- 6-Phospho-D-gluconate + Nicotinamide adenine dinucleotide → Carbon dioxide + Nicotinamide adenine dinucleotide - reduced + D-ribulose 5-phosphate(2-) in the cytosol. phosphogluconate dehydrogenase, NAD-dependent, encoded by Rhodococcus_erythropolis_BG43__.RAST.CDS.3 or Rhodococcus_erythropolis_BG43__.RAST.CDS.2969.
- ATP + 2-deoxy-D-ribose → 2-deoxy-D-ribose 5-phosphate(2-) + ADP + proton in the cytosol. Deoxyribokinase (EC 2.7.1.15), encoded by Rhodococcus_erythropolis_BG43__.RAST.CDS.5193 or Rhodococcus_erythropolis_BG43__.RAST.CDS.3621.
- beta-D-glucose 6-phosphate + Nicotinamide adenine dinucleotide phosphate ⇌ 6-phospho-D-glucono-1,5-lactone + proton + Nicotinamide adenine dinucleotide phosphate - reduced in the cytosol. beta-D-Glucose-6-phosphateNADP+ 1-oxoreductase (EC 1.1.1.49), encoded by Rhodococcus_erythropolis_BG43__.RAST.CDS.2909.
- 6-phospho-D-glucono-1,5-lactone + Water → 6-Phospho-D-gluconate + proton in the cytosol. 6-Phosphogluconolactonase (EC 3.1.1.31), encoded by Rhodococcus_erythropolis_BG43__.RAST.CDS.2907.
- D-Glucose 6-phosphate + Nicotinamide adenine dinucleotide phosphate → 6-phospho-D-glucono-1,5-lactone + proton + Nicotinamide adenine dinucleotide phosphate - reduced in the cytosol. glucose 6-phosphate dehydrogenase, encoded by Rhodococcus_erythropolis_BG43__.RAST.CDS.2909.
- D-glucose [extracellular space] + Water [extracellular space] + Ubiquinone-8 [cytosol] → D-gluconate [extracellular space] + proton [extracellular space] + Ubiquinol-8 [cytosol]. Glucose dehydrogenase (ubiquinone-8 as acceptor), no gene assigned.
- 5-Dehydro-D-gluconate + proton + Nicotinamide adenine dinucleotide - reduced ⇌ L-Idonate + Nicotinamide adenine dinucleotide in the cytosol. L-idonate 5-dehydrogenase (EC 1.1.1.264), encoded by Rhodococcus_erythropolis_BG43__.RAST.CDS.303.
- 5-Dehydro-D-gluconate + proton + Nicotinamide adenine dinucleotide phosphate - reduced → L-Idonate + Nicotinamide adenine dinucleotide phosphate in the cytosol. L-indonate 5-dehydrogenase (NADP) (EC 1.1.1.264), encoded by Rhodococcus_erythropolis_BG43__.RAST.CDS.303.
- ATP + D-ribose → ADP + proton + alpha-D-Ribose 5-phosphate in the cytosol. Ribokinase (EC 2.7.1.15), encoded by Rhodococcus_erythropolis_BG43__.RAST.CDS.3621 or Rhodococcus_erythropolis_BG43__.RAST.CDS.5193.
- ATP + alpha-D-Ribose 5-phosphate ⇌ AMP + proton + 5-Phospho-alpha-D-ribose 1-diphosphate in the cytosol. Phosphoribosylpyrophosphate Synthetase (EC 2.7.6.1), encoded by Rhodococcus_erythropolis_BG43__.RAST.CDS.4175.
- ATP + D-xylulose → ADP + proton + D-xylulose 5-phosphate(2-) in the cytosol. Xylulokinase (EC 2.7.1.17), encoded by Rhodococcus_erythropolis_BG43__.RAST.CDS.4342.

Subsystem: Pentose phosphate pathway